EMBL GEMs Xanthomonas sacchari R1: Alternate Carbon Metabolism
Organism: Xanthomonas sacchari R1
93 reactions and 84 genes.
The model file names no subsystems; reactions are grouped by the subsystem or pathway that their identifiers have in BiGG, VMH, KEGG or MetaCyc, so a group may be only a fragment of its pathway.

reaction | equation | compartment | EC | gene rule | PMID
2DGLCNRx: 2-dehydro-D-gluconate reductase (NADH) | H+ + NADH + 2-Dehydro-D-gluconate -> D-Gluconate + NAD+ | cytosol | - | WP_043092582.1 | -
5DGLCNR: 5-dehydro-D-gluconate reductase | 5-Dehydro-D-gluconate + H+ + NADPH <-> D-Gluconate + NADP+ | cytosol | 1.1.1.69 | WP_017910119.1 or WP_043094544.1 | -
GNK: Gluconokinase | ATP + D-Gluconate -> 6-Phospho-D-gluconate + ADP + H+ | cytosol | 2.7.1.12 | WP_043093783.1 | -
2DGLCNRy: 2-dehydro-D-gluconate reductase (NADPH) | H+ + NADPH + 2-Dehydro-D-gluconate -> D-Gluconate + NADP+ | cytosol | 1.1.1.215 | WP_043092582.1 | -
A5PISO: Arabinose-5-phosphate isomerase | D-Ribulose 5-phosphate <-> D-Arabinose 5-phosphate | cytosol | 5.3.1.13 | WP_043095730.1 | -
ACM6PH: N-acetylmuramate 6-phosphate hydrolase | N-acetylmuramate 6-phosphate + H2O -> N-Acetyl-D-glucosamine 6-phosphate + D-Lactate | cytosol | 4.2.1.126 | - | -
AGDC: N-acetylglucosamine-6-phosphate deacetylase | N-Acetyl-D-glucosamine 6-phosphate + H2O -> Acetate + D-Glucosamine 6-phosphate | cytosol | 3.5.1.25 | WP_043094512.1 or WP_043094751.1 | -
ALCD19: Alcohol dehydrogenase (glycerol) | D-Glyceraldehyde + H+ + NADH <-> Glycerol + NAD+ | cytosol | 1.1.1.72 | WP_017912530.1 | -
GLYK: Glycerol kinase | ATP + Glycerol -> ADP + Glycerol 3-phosphate + H+ | cytosol | 2.7.1.30 | WP_043094442.1 | -
G3PD2: Glycerol-3-phosphate dehydrogenase (NADP) | Glycerol 3-phosphate + NADP+ <-> Dihydroxyacetone phosphate + H+ + NADPH | cytosol | 1.1.1.94 | WP_043095427.1 | -
ALKP: Alkaline phosphatase | Dihydroxyacetone phosphate + H2O -> Dihydroxyacetone + Phosphate | cytosol | 3.1.3.2 | WP_043092622.1 | -
ALDD2x: Aldehyde dehydrogenase (acetaldehyde, NAD) | Acetaldehyde + H2O + NAD+ -> Acetate + 2 H+ + NADH | cytosol | 1.2.1.5 | WP_017909982.1 or WP_043092771.1 or WP_043093907.1 or WP_082028746.1 or (WP_017909982.1 and WP_043092544.1) | -
ALDD2y: Aldehyde dehydrogenase (acetaldehyde, NADP) | Acetaldehyde + H2O + NADP+ -> Acetate + 2 H+ + NADPH | cytosol | 1.2.1.5 | WP_043093907.1 | -
ALDD3y: Aldehyde dehydrogenase (propanal, NADP) | H2O + NADP+ + Propanal -> 2 H+ + NADPH + Propionate (n-C3:0) | cytosol | - | WP_043093907.1 | -
ACCOAL: Acetate-CoA ligase (ADP-forming) | ATP + CoA + Propionate (n-C3:0) -> ADP + Phosphate + Propanoyl-CoA | cytosol | 6.2.1.13 | WP_043093012.1 or WP_043093837.1 | -
MCITS: 2-methylcitrate synthase | H2O + Oxaloacetate + Propanoyl-CoA -> 2-Methylcitrate + CoA + H+ | cytosol | 2.3.3.5 | WP_019800603.1 | -
MCITD: 2-methylcitrate dehydratase | 2-Methylcitrate -> Cis-2-Methylaconitate + H2O | cytosol | 4.2.1.79 | - | -
MICITDr: 2-methylisocitrate dehydratase | Cis-2-Methylaconitate + H2O <-> Methylisocitrate | cytosol | 4.2.1.99 | WP_043091942.1 or WP_043091943.1 or WP_043092903.1 | -
MCITL2: Methylisocitrate lyase | Methylisocitrate <-> Pyruvate + Succinate | cytosol | 4.1.3.30 | WP_017910833.1 | -
DDPGALA: 2-dehydro-3-deoxy-6-phosphogalactonate aldolase | 2-Dehydro-3-deoxy-D-galactonate 6-phosphate <-> Glyceraldehyde 3-phosphate + Pyruvate | cytosol | 4.1.2.55 | RAB71_RS09820 [WP_041500105_1] | -
PPCSCT: Propanoyl-CoA: succinate CoA-transferase | Propanoyl-CoA + Succinate -> Propionate (n-C3:0) + Succinyl-CoA | cytosol | 2.8.3.1 | WP_043093522.1 | -
ALDD4: Aldehyde dehydrogenase (butanal, NAD) | Butanal + H2O + NAD+ -> Butyrate (n-C4:0) + 2 H+ + NADH | cytosol | - | WP_082028746.1 | -
BUTCT: Acetyl-CoA:butyrate-CoA transferase | Acetyl-CoA + Butyrate (n-C4:0) -> Acetate + Butanoyl-CoA | cytosol | 2.8.3.8 | WP_043093288.1 and WP_043094159.1 | -
ARABDI: L-fucose isomerase | D Arabinose <-> D-Ribulose | cytosol | 5.3.1.3 | WP_052250774.1 | -
ARGDr: Arginine deiminase | L-Arginine + H2O -> L-Citrulline + Ammonium | cytosol | 3.5.3.6 | WP_043092226.1 | -
BGLA1: 6-phospho-beta-glucosidase | H2O + 6pgg c -> D-Glucose 6-phosphate + D-Glucose | cytosol | - | WP_043091844.1 | -
PGMT: Phosphoglucomutase | D-Glucose 1-phosphate <-> D-Glucose 6-phosphate | cytosol | 5.4.2.5 | WP_043093290.1 or WP_043095687.1 | -
TRE6PS: Alpha,alpha-trehalose-phosphate synthase (UDP-forming) | D-Glucose 6-phosphate + UDPglucose -> H+ + Alpha,alpha'-Trehalose 6-phosphate + UDP | cytosol | 2.4.1.15 | WP_017916188.1 | -
TRE6PH: Trehalose-6-phosphate hydrolase | H2O + Alpha,alpha'-Trehalose 6-phosphate -> D-Glucose 6-phosphate + D-Glucose | cytosol | 3.2.1.93 | WP_043092314.1 or WP_043092321.1 | -
XYLI2: Xylose isomerase | D-Glucose <-> D-Fructose | cytosol | 5.3.1.5 | WP_043091886.1 or WP_043094394.1 | -
HEX7: Hexokinase (D-fructose:ATP) | ATP + D-Fructose -> ADP + D-Fructose 6-phosphate + H+ | cytosol | 2.7.1.4 | WP_043094481.1 | -
MAN6PI: Mannose-6-phosphate isomerase | D-Mannose 6-phosphate <-> D-Fructose 6-phosphate | cytosol | 5.3.1.8 | WP_043095723.1 | -
TRE6PP: Trehalose-phosphatase | H2O + Alpha,alpha'-Trehalose 6-phosphate -> Phosphate + Trehalose | cytosol | 3.1.3.12 | WP_017916188.1 or WP_043091760.1 | -
MTI: Maltose trehalose isomerase | Trehalose <-> Maltose | cytosol | 5.4.99.16 | WP_043094575.1 or WP_043095537.1 | -
AMALT1: Amylomaltase (maltotriose) | Maltose + Maltotriose -> D-Glucose + Maltotetraose | cytosol | 2.4.1.25 | WP_043094655.1 | -
AMALT2: Amylomaltase (maltotetraose) | Maltose + Maltotetraose -> D-Glucose + Maltopentaose | cytosol | 2.4.1.25 | WP_043094655.1 | -
AMALT3: Amylomaltase (maltopentaose) | Maltose + Maltopentaose -> D-Glucose + Maltohexaose | cytosol | 2.4.1.25 | WP_043094655.1 | -
AMALT4: Amylomaltase (maltohexaose) | Maltose + Maltohexaose -> D-Glucose + Maltoheptaose | cytosol | 2.4.1.25 | WP_043094655.1 | -
MLTG5: Maltodextrin glucosidase (maltoheptaose) | H2O + Maltoheptaose -> D-Glucose + Maltohexaose | cytosol | 3.2.1.20 | WP_043092314.1 or WP_043092321.1 or WP_043095046.1 | -
MLTG4: Maltodextrin glucosidase (maltohexaose) | H2O + Maltohexaose -> D-Glucose + Maltopentaose | cytosol | 3.2.1.20 | WP_043092314.1 or WP_043092321.1 or WP_043095046.1 | -
MLTG3: Maltodextrin glucosidase (maltopentaose) | H2O + Maltopentaose -> D-Glucose + Maltotetraose | cytosol | 3.2.1.74 | WP_043092314.1 or WP_043092321.1 or WP_043095046.1 | -
MLTG2: Maltodextrin glucosidase (maltotetraose) | H2O + Maltotetraose -> D-Glucose + Maltotriose | cytosol | - | WP_043092314.1 or WP_043092321.1 or WP_043095046.1 | -
MLTG1: Maltodextrin glucosidase (maltotriose) | H2O + Maltotriose -> D-Glucose + Maltose | cytosol | 3.2.1.20 | WP_043092314.1 or WP_043092321.1 or WP_043095046.1 | -
MOTS1: Maltooligosyltrehalose synthase (maltotetraose) | Maltotetraose -> Maltosyltrehalose | cytosol | - | - | -
MOTH1: Maltooligosyltrehalose trehalohydrolase (maltosyltrehalose) | H2O + Maltosyltrehalose -> Maltose + Trehalose | cytosol | - | WP_043094657.1 | -
MOTS2: Maltooligosyltrehalose synthase (maltopentaose) | Maltopentaose -> Maltotriosyltrehalose | cytosol | - | - | -
MOTH2: Maltooligosyltrehalose trehalohydrolase (maltotriosyltrehalose) | H2O + Maltotriosyltrehalose -> Maltotriose + Trehalose | cytosol | - | WP_043094657.1 | -
MOTS3: Maltooligosyltrehalose synthase (maltohexaose) | Maltohexaose -> Maltotetraosyltrehalose | cytosol | - | - | -
MOTH3: Maltooligosyltrehalose trehalohydrolase (maltotetraosyltrehalose) | H2O + Maltotetraosyltrehalose -> Maltotetraose + Trehalose | cytosol | - | WP_043094657.1 | -
MOTS4: Maltooligosyltrehalose synthase (maltoheptaose) | Maltoheptaose -> Maltopentaosyltrehalose | cytosol | - | - | -
MOTH4: Maltooligosyltrehalose trehalohydrolase (maltopentaosyltrehalose) | H2O + Maltopentaosyltrehalose -> Maltopentaose + Trehalose | cytosol | - | WP_043094657.1 | -
CDGUNPD: 3,5-cyclic-nucleotide phosphodiesterase | H2O + Cyclic diguanosine monophosphate -> H+ + 5-Phosphoguanylyl(3->5)guanosine | cytosol | - | WP_026143349.1 or WP_043086876.1 or WP_043092412.1 or WP_043093971.1 or WP_043095642.1 or WP_081613400.1 or WP_082028709.1 | -
CYTDH: Cytidine hydrolase | Cytidine + H2O -> Cytosine + D-Ribose | cytosol | 3.2.2.8 | WP_017914112.1 or WP_043092896.1 or WP_043094962.1 | -
RBK: Ribokinase | ATP + D-Ribose -> ADP + H+ + Alpha-D-Ribose 5-phosphate | cytosol | 2.7.1.15 | WP_043093133.1 | -
PPM: Phosphopentomutase | Alpha-D-Ribose 1-phosphate <-> Alpha-D-Ribose 5-phosphate | cytosol | 5.4.2, 5.4.2.2, 5.4.2.7 | WP_043093290.1 | -
DDGLK: 2-dehydro-3-deoxygluconokinase | 2-Dehydro-3-deoxy-D-gluconate + ATP -> 2-Dehydro-3-deoxy-D-gluconate 6-phosphate + ADP + H+ | cytosol | 2.7.1.45 | WP_043093922.1 | -
DHEDAA: 2,4-dihydroxyhept-2-ene-1,7-dioic acid aldolase | 2,4-Dihydroxyhept-2-enedioate -> Pyruvate + Succinic semialdehyde | cytosol | 4.1.2.52 | - | -
DTARTD: D(-)-tartrate dehydratase | D-tartrate -> H2O + Oxaloacetate | cytosol | 4.2.1.81 | WP_017916250.1 | -
FRUK: Fructose-1-phosphate kinase | ATP + D-Fructose 1-phosphate -> ADP + D-Fructose 1,6-bisphosphate + H+ | cytosol | 2.7.1.56 | WP_043095803.1 | -
GAL1PPpp: D-galactose 1-phosphatase | Alpha-D-Galactose 1-phosphate + H2O -> D-Galactose + Phosphate | periplasm | 3.1.3.94 | WP_082028773.1 | -
GALCTD: Galactarate dehydratase | D-Galactarate -> 5-Dehydro-4-deoxy-D-glucarate + H2O | cytosol | 4.2.1.42 | - | -
GLCRAL: 5-dehydro-4-deoxyglucarate aldolase | 5-Dehydro-4-deoxy-D-glucarate -> 2-Hydroxy-3-oxopropanoate + Pyruvate | cytosol | 4.1.2.20 | WP_043091784.1 | -
HPYRI: Hydroxypyruvate isomerase | Hydroxypyruvate <-> 2-Hydroxy-3-oxopropanoate | cytosol | 5.3.1.22 | WP_082028938.1 | -
TRSARr: Tartronate semialdehyde reductase | 2-Hydroxy-3-oxopropanoate + H+ + NADH <-> (R)-Glycerate + NAD+ | cytosol | 1.1.1.60 | - | -
GALCTND: Galactonate dehydratase | D-Galactonate -> 2-Dehydro-3-deoxy-D-galactonate + H2O | cytosol | 4.2.1.6 | RAB71_RS09820 [WP_041500105_1] or WP_043091882.1 | -
DDGALK: 2-dehydro-3-deoxygalactonokinase | 2-Dehydro-3-deoxy-D-galactonate + ATP -> 2-Dehydro-3-deoxy-D-galactonate 6-phosphate + ADP + H+ | cytosol | 2.7.1.58 | WP_043091880.1 | -
GALS3: A-galactosidase (melibiose) | H2O + Melibiose -> D-Galactose + D-Glucose | cytosol | 3.2.1.22 | WP_043095046.1 | -
GALKr: Galactokinase | ATP + D-Galactose <-> ADP + Alpha-D-Galactose 1-phosphate + H+ | cytosol | 2.7.1.6 | - | -
UGLT: UDPglucose--hexose-1-phosphate uridylyltransferase | Alpha-D-Galactose 1-phosphate + UDPglucose <-> D-Glucose 1-phosphate + UDPgalactose | cytosol | 2.7.7.12 | - | -
UDPG4E: UDPglucose 4-epimerase | UDPglucose <-> UDPgalactose | cytosol | 5.1.3.2 | WP_043092105.1 or WP_043093324.1 or WP_052250952.1 | -
HEX4: Hexokinase (D-mannose:ATP) | ATP + D-Mannose -> ADP + H+ + D-Mannose 6-phosphate | cytosol | 2.7.1.7 | - | -
PMANM: Phosphomannomutase | D-Mannose 1-phosphate <-> D-Mannose 6-phosphate | cytosol | 5.4.2.8 | WP_043093290.1 or WP_043094348.1 | -
HPYRRx: Hydroxypyruvate reductase (NADH) | H+ + Hydroxypyruvate + NADH -> (R)-Glycerate + NAD+ | cytosol | 1.1.1.81 | WP_043092582.1 or WP_043094360.1 | -
HPYRRy: Hydroxypyruvate reductase (NADPH) | H+ + Hydroxypyruvate + NADPH -> (R)-Glycerate + NADP+ | cytosol | 1.1.1.81 | WP_043092582.1 | -
HXCT: Acetyl-CoA:hexanoate-CoA transferase | Acetyl-CoA + Hexanoate (n-C6:0) -> Acetate + Hexanoyl-CoA (n-C6:0CoA) | cytosol | 2.8.3.8 | WP_043093288.1 and WP_043094159.1 | -
INOSR: Ketoinositol reductase | Myo-Inositol + NADP+ <-> H+ + NADPH + 2-Inosose | cytosol | - | WP_043095698.1 | -
LACZ: B-galactosidase | H2O + Lactose -> D-Galactose + D-Glucose | cytosol | 3.2.1.23 | WP_043093473.1 or WP_043094378.1 | -
LACZpp: B-galactosidase | H2O + Lactose -> D-Galactose + D-Glucose | periplasm | 3.2.1.23 | WP_043094378.1 or WP_082028699.1 | -
LCADi: Lactaldehyde dehydrogenase | H2O + L-Lactaldehyde + NAD+ -> 2 H+ + L-Lactate + NADH | cytosol | 1.2.1.22 | WP_017912530.1 or WP_043092544.1 or WP_043093907.1 or WP_082028746.1 | -
LCARS: Lacaldehyde reductase (S-propane-1,2-diol forming) | H+ + L-Lactaldehyde + NADH <-> (S)-Propane-1,2-diol + NAD+ | cytosol | 1.1.1.77 | WP_082028746.1 | -
OP4ENH: 2-oxopent-4-enoate hydratase | H2O + 2-Oxopent-4-enoate -> 4-Hydroxy-2-oxopentanoate | cytosol | 4.2.1.80 | - | -
PGLYCP: Phosphoglycolate phosphatase | 2-Phosphoglycolate + H2O -> Glycolate + Phosphate | cytosol | 3.1.3.18 | WP_043093343.1 or WP_043094443.1 or WP_043094947.1 | -
PHYTSpp: Phytase (periplasm) | 6 H2O + Myo-Inositol hexakisphosphate -> Myo-Inositol + 6 Phosphate | periplasm | - | WP_043092779.1 or WP_082028773.1 | -
SUCR: Sucrose hydrolyzing enzyme | H2O + Sucrose -> D-Fructose + D-Glucose | cytosol | 3.2.1.48 | WP_043092321.1 | -
TREHpp: Alpha,alpha-trehalase (periplasm) | H2O + Trehalose -> 2 D-Glucose | periplasm | 3.2.1.28 | WP_043093461.1 | -
URIH: Uridine hydrolase | H2O + Uridine -> D-Ribose + Uracil | cytosol | 3.2.2.3 | WP_017914112.1 or WP_043092896.1 or WP_043094962.1 | -
VOR3b: 3-methyl-2-oxopentanoate dehydrogenase (ferredoxin) | (S)-3-Methyl-2-oxopentanoate + CoA + Ferredoxin (oxidized form 4:2) <-> CO2 + H+ + 2-Methylbutanoyl-CoA + Ferredoxin (reduced form 4:2) | cytosol | - | - | -
XYLI1: Xylose isomerase | D-Xylose <-> D-Xylulose | cytosol | 5.3.1.5 | WP_043091886.1 or WP_043094394.1 | -
XYLK: Xylulokinase | ATP + D-Xylulose -> ADP + H+ + D-Xylulose 5-phosphate | cytosol | 2.7.1.17 | WP_043091885.1 or WP_043092461.1 or WP_052250869.1 | -
GGGABADr: Gamma-glutamyl-gamma aminobutyric acid dehydrogenase | Gamma-glutamyl-gamma-butyraldehyde + H2O + NADP+ <-> Gamma-glutamyl-gamma aminobutyric acid + 2 H+ + NADPH | cytosol | 1.2.1.- | - | -
GGGABAH: Gamma-glutamyl-gamma-aminobutyric acid hydrolase | Gamma-glutamyl-gamma aminobutyric acid + H2O -> 4-Aminobutanoate + L-Glutamate | cytosol | 3.5.1.94 | WP_017908480.1 | -
GGPTRCS: Gamma glutamyl putrescine synthase | ATP + L-Glutamate + Putrescine -> ADP + Gamma-glutamyl-putrescine + H+ + Phosphate | cytosol | 6.3.1.11 | WP_043092396.1 | -
GGPTRCO: Gamma glutamyl putrescine oxidase | Gamma-glutamyl-putrescine + H2O + O2 -> Gamma-glutamyl-gamma-butyraldehyde + Hydrogen peroxide + Ammonium | cytosol | - | WP_043092397.1 | -